Coenzyme A biosynthesis in Candidatus Methanomassiliicoccus intestinalis Issoire-Mx1

Class: Cofactor biosynthesis. Proteins placed by automatic annotation (unreviewed entries).

Sub-pathway: CoA from (R)-pantothenate
Step 3 of 5: phosphopantothenoylcysteine decarboxylase (EC 4.1.1.36); phosphopantothenate--cysteine ligase (CTP) (EC 6.3.2.5). Genes: coaBC (MMINT_18580, R9T8W6)
  N-[(R)-4-phosphopantothenoyl]-L-cysteine + H(+) = (R)-4'-phosphopantetheine + CO2 [RHEA:16793]
  (R)-4'-phosphopantothenate + L-cysteine + CTP = N-[(R)-4-phosphopantothenoyl]-L-cysteine + CMP + diphosphate + H(+) [RHEA:19397]
Step 4 of 5: pantetheine-phosphate adenylyltransferase (EC 2.7.7.3); inosine/xanthosine triphosphatase (EC 3.6.1.73). Genes: coaD (MMINT_11000, R9T9U0)
  (R)-4'-phosphopantetheine + ATP + H(+) = 3'-dephospho-CoA + diphosphate [RHEA:19801]
  ITP + H2O = IDP + phosphate + H(+) [RHEA:28330]
  XTP + H2O = XDP + phosphate + H(+) [RHEA:28406]

Not placed at a step:
Member: 4-phosphopantoate--beta-alanine ligase (EC 6.3.2.36). Genes: MMINT_02640 (R9T7R5)
  (R)-4-phosphopantoate + beta-alanine + ATP = (R)-4'-phosphopantothenate + AMP + diphosphate + H(+) [RHEA:27930]
Member: pantoate kinase (EC 2.7.1.169). Genes: MMINT_18570 (R9T907)
  (R)-pantoate + ATP = (R)-4-phosphopantoate + ADP + H(+) [RHEA:28246]
Member: GTP-dependent dephospho-CoA kinase (EC 2.7.1.237). Genes: MMINT_07120 (R9T5U2)
  3'-dephospho-CoA + GTP = GDP + CoA + H(+) [RHEA:61156]
Member: 2-dehydropantoate 2-reductase (EC 1.1.1.169). Genes: MMINT_02410 (R9T8H7)
  (R)-pantoate + NAD(+) = 2-dehydropantoate + NADH + H(+) [RHEA:61292]
  (R)-pantoate + NADP(+) = 2-dehydropantoate + NADPH + H(+) [RHEA:16233]
